Organism: Gordonia otitidis NBRC 100426. Proteins placed by automatic annotation (unreviewed entries).

Sub-pathway: cob(II)yrinate a,c-diamide from precorrin-2 (aerobic route)
Step 9 of 10: hydrogenobyrinic acid a,c-diamide synthase (glutamine-hydrolyzing) (EC 6.3.5.9). Genes: cobB (GOOTI_095_00200, H5TKY5)
  hydrogenobyrinate + 2 L-glutamine + 2 ATP + 2 H2O = hydrogenobyrinate a,c-diamide + 2 L-glutamate + 2 ADP + 2 phosphate + 2 H(+) [RHEA:12544]

Sub-pathway: adenosylcobalamin from cob(II)yrinate a,c-diamide
Step 2 of 7: corrinoid adenosyltransferase (EC 2.5.1.17). Genes: GOOTI_227_00140 (H5TST9)
  2 cob(II)alamin + reduced [electron-transfer flavoprotein] + 2 ATP = 2 adenosylcob(III)alamin + 2 triphosphate + oxidized [electron-transfer flavoprotein] + 3 H(+) [RHEA:28671]
  2 cob(II)yrinate a,c diamide + reduced [electron-transfer flavoprotein] + 2 ATP = 2 adenosylcob(III)yrinate a,c-diamide + 2 triphosphate + oxidized [electron-transfer flavoprotein] + 3 H(+) [RHEA:11528]
Step 7 of 7: adenosylcobinamide-GDP ribazoletransferase (EC 2.7.8.26). Genes: cobS (GOOTI_065_01070, H5TJ44)
  alpha-ribazole 5'-phosphate + adenosylcob(III)inamide-GDP = adenosylcob(III)alamin 5'-phosphate + GMP + H(+) [RHEA:23560]
  alpha-ribazole + adenosylcob(III)inamide-GDP = adenosylcob(III)alamin + GMP + H(+) [RHEA:16049]

Not placed at a step:
Member: nicotinate-nucleotide--dimethylbenzimidazole phosphoribosyltransferase (EC 2.4.2.21). Genes: cobT (GOOTI_065_01080, H5TJ45)
  5,6-dimethylbenzimidazole + nicotinate beta-D-ribonucleotide = alpha-ribazole 5'-phosphate + nicotinate + H(+) [RHEA:11196]
Other members. Genes: cobH (GOOTI_026_00180, H5TH44), cobIJ (GOOTI_026_00190, H5TH45), cobL (GOOTI_033_00400, H5THH2), cobM (GOOTI_033_00410, H5THH3), cobK (GOOTI_033_00420, H5THH4), cobD (GOOTI_065_00710, H5TJ08), cobQ (GOOTI_095_00280, H5TKZ3)

Pathway: adenosylcobalamin biosynthesis (cofactor biosynthesis) in Gordonia otitidis NBRC 100426.
